Organism: Gemmatirosa kalamazoonensis KBS708, genome GCF_000522985.1 (Other_Bacteria); 8 of 16 orthologous groups of one pathway present.

- RpoA, DNA-directed RNA polymerase, alpha subunit/40 kD subunit (COG0202): J421_RS18015 (WP_025412570.1, 358 aa)
- RpoB, DNA-directed RNA polymerase, beta subunit/140 kD subunit (COG0085): J421_RS13865 (WP_025411776.1, 1566 aa)
- RpoC, DNA-directed RNA polymerase, beta' subunit/160 kD subunit (COG0086): J421_RS13870 (WP_025411777.1, 1437 aa)
- RpoD, DNA-directed RNA polymerase, sigma subunit (sigma70/sigma32) (COG0568): J421_RS02980 (WP_025409681.1, 280 aa), J421_RS12630 (WP_025411541.1, 296 aa), J421_RS13130 (WP_025411631.1, 295 aa), J421_RS14645 (WP_025411928.1, 286 aa), J421_RS25410 (WP_025413930.1, 298 aa)
- RpoE, DNA-directed RNA polymerase specialized sigma subunit, sigma24 family (COG1595): J421_RS01545 (WP_025409401.1, 180 aa), J421_RS02210 (WP_260525837.1, 182 aa), J421_RS02375 (WP_025409559.1, 195 aa), J421_RS03040 (WP_025409694.1, 302 aa), J421_RS03120 (WP_158508643.1, 187 aa), J421_RS04005 (WP_025409881.1, 193 aa), J421_RS04425 (WP_025409962.1, 183 aa), J421_RS04535 (WP_158508652.1, 212 aa), J421_RS05175 (WP_025410103.1, 198 aa), J421_RS05850 (WP_025410234.1, 185 aa), J421_RS06055 (WP_025410276.1, 194 aa), J421_RS06130 (WP_025410291.1, 178 aa), J421_RS06180 (WP_025410301.1, 171 aa), J421_RS06470 (WP_104022330.1, 212 aa), J421_RS06530 (WP_025410371.1, 200 aa), J421_RS07020 (WP_025410465.1, 165 aa), J421_RS07070 (WP_025410474.1, 181 aa), J421_RS07165 (WP_025410491.1, 213 aa), J421_RS07465 (WP_025410551.1, 287 aa), J421_RS08170 (WP_025410690.1, 533 aa), J421_RS08615 (WP_025410774.1, 191 aa), J421_RS08965 (WP_025410841.1, 199 aa), J421_RS09095 (WP_104022437.1, 189 aa), J421_RS09295 (WP_025410906.1, 316 aa), J421_RS09360 (WP_025410918.1, 214 aa), J421_RS10535 (WP_158508737.1, 198 aa), J421_RS10635 (WP_025411158.1, 200 aa), J421_RS11875 (WP_025411396.1, 188 aa), J421_RS11895 (WP_158508760.1, 185 aa), J421_RS12150 (WP_158508768.1, 210 aa), J421_RS15860 (WP_025412163.1, 182 aa), J421_RS16760 (WP_025412334.1, 184 aa), J421_RS19605 (WP_025412870.1, 210 aa), J421_RS19720 (WP_025412893.1, 203 aa), J421_RS20895 (WP_104022888.1, 215 aa), J421_RS22055 (WP_025413345.1, 192 aa), J421_RS22285 (WP_025413391.1, 179 aa), J421_RS22865 (WP_236646329.1, 178 aa), J421_RS24890 (WP_025413828.1, 188 aa), J421_RS25810 (WP_025414008.1, 178 aa), J421_RS25820 (WP_025414010.1, 213 aa), J421_RS25915 (WP_104023405.1, 205 aa), J421_RS26970 (WP_158508918.1, 181 aa), J421_RS27155 (WP_025414263.1, 218 aa), J421_RS29090 (WP_025414643.1, 275 aa), J421_RS29410 (WP_158508981.1, 185 aa), J421_RS29955 (WP_104023503.1, 197 aa), J421_RS31310 (WP_025415079.1, 195 aa), J421_RS31400 (WP_158509014.1, 206 aa), J421_RS32445 (WP_025414931.1, 181 aa), J421_RS32660 (WP_158508674.1, 256 aa)
- RpoN, DNA-directed RNA polymerase specialized sigma subunit, sigma54 homolog (COG1508): J421_RS16350 (WP_025412253.1, 490 aa)
- RpoZ, DNA-directed RNA polymerase, subunit K/omega (COG1758): J421_RS16700 (WP_025412323.1, 70 aa)
- FliA, DNA-directed RNA polymerase specialized sigma subunit (COG1191): J421_RS01030 (WP_025409300.1, 277 aa), J421_RS07620 (WP_025410581.1, 306 aa), J421_RS24950 (WP_025413841.1, 257 aa)
Not found in this genome: RpoE (COG3343), RpoEps (COG5503), RpoF (COG1460), RPB5 (COG2012), RPB7 (COG1095), RPB9 (COG1594), RPB11 (COG1761), RPC10 (COG1996)

Pathway or system: RNA polymerase.
